One subsystem of Gut microbiome atlas model msp_1377, a genome-scale metabolic model of Collinsella sp. UBA1690 (metagenomic species pangenome msp_1377): 13 reactions.
The model file names no subsystems; reactions are grouped by the subsystem or pathway that their identifiers have in BiGG, VMH, KEGG or MetaCyc, so a group may be only a fragment of its pathway.

1. L-Glutamate:NADP+ oxidoreductase (transaminating), EC 1.4.1.13
   NADPH + 2-Oxoglutarate + L-Glutamine + H+ => NADP + 2 L-Glutamate  (cytosol)

2. L-Alanine:2-oxoglutarate aminotransferase, EC 2.6.1.2
   2-Oxoglutarate + L-Alanine <=> Pyruvate + L-Glutamate  (cytosol)

3. L-Alanine:glyoxylate aminotransferase, EC 2.6.1.44
   L-Alanine + Glyoxalate <=> Pyruvate + Glycine  (cytosol)

4. L-Glutamate 1-carboxy-lyase, EC 4.1.1.15, 4.1.1.19
   L-Glutamate + H+ => CO2 + GABA  (cytosol)

5. L-Aspartate:2-oxoglutarate aminotransferase, EC 2.6.1.1
   2-Oxoglutarate + L-Aspartate <=> L-Glutamate + Oxaloacetate  (cytosol)

6. L-Glutamate:NADP+ oxidoreductase (deaminating), EC 1.4.1.3, 1.4.1.4
   NADPH + NH3 + 2-Oxoglutarate + H+ => H2O + NADP + L-Glutamate  (cytosol)

7. L-Glutamine amidohydrolase, EC 3.5.1.2, 3.5.1.38, 6.3.5.5
   H2O + L-Glutamine => NH3 + L-Glutamate  (cytosol)

8. L-Glutamine:D-fructose-6-phosphate aminotransferase (hexose, EC 2.6.1.16
   L-Glutamine + D-fructose-6-phosphate => L-Glutamate + D-Glucosamine phosphate  (cytosol)

9. N-(L-Argininosuccinate) arginie-lyase, EC 4.3.2.1
   L-Argininosuccinate => L-Arginine + Fumarate  (cytosol)

10. L-Aspartic acid:oxygen oxidoreductase (deaminating), EC 1.4.3.2, 1.4.3.16
   H2O + O2 + L-Aspartate => NH3 + H2O2 + Oxaloacetate  (cytosol)

11. L-Asparagine amidohydrolase, EC 3.5.1.1, 3.5.1.38
   H2O + L-Asparagine => NH3 + L-Aspartate  (cytosol)

12. L-Aspartate racemase, EC 5.1.1.13
   L-Aspartate <=> D-Aspartate  (cytosol)

13. L-aspartate:L-glutamine amido-ligase (AMP-forming), EC 6.3.5.4
   H2O + ATP + L-Aspartate + L-Glutamine => PPi + AMP + L-Glutamate + L-Asparagine  (cytosol)

Subsystem: Alanine, aspartate and glutamate metabolism